beta-Lactam resistance - Carnobacterium inhibens
KEGG pathway caw01501
Organism: Carnobacterium inhibens (Prokaryotes > Bacteria > Bacilli > Carnobacterium)
Derived from the reference map by orthology, which does not show that the pathway is active here.
Class: Human Diseases > Drug resistance: antimicrobial

Interactions and regulation (reference wiring, genes placed by orthology)
Q783_00240 [penP] inhibits beta-Lactam antibiotics.
beta-Lactam antibiotics inhibits Q783_04730 [mrcA], Q783_02760 [pbp1b] and Q783_03135 [pbp2A].
beta-Lactam antibiotics indirectly activates Q783_07975 [oppA] group (Q783_07975 [oppA], Q783_08145 [oppA], Q783_01955 [oppA], Q783_01990 [oppA], Q783_02030 [oppA], Q783_03285 [oppA], Q783_03290 [oppA], Q783_09340 [oppA], Q783_00250 [oppA], Q783_09425 [oppA], Q783_03325 [oppB], Q783_02035 [oppB], Q783_03330 [oppC], Q783_02040 [oppC], Q783_03335 [oppD], Q783_02045 [oppD], Q783_03340 [oppF], Q783_02050 [oppF]).
Q783_07975 [oppA] group indirectly activates Q783_12010 [nagZ].

Genes
Q783_12010: beta-N-acetylglucosaminidase [K01207; EC 3.2.1.52]
Q783_07975: peptide ABC transporter substrate-binding protein [K15580]
Q783_08145: peptide ABC transporter substrate-binding protein [K15580]
Q783_01955: peptide ABC transporter substrate-binding protein [K15580]
Q783_01990: peptide ABC transporter substrate-binding protein [K15580]
Q783_02030: hypothetical protein [K15580]
Q783_03285: peptide ABC transporter substrate-binding protein [K15580]
Q783_03290: peptide ABC transporter substrate-binding protein [K15580]
Q783_09340: peptide ABC transporter substrate-binding protein [K15580]
Q783_00250: peptide-binding protein [K15580]
Q783_09425: peptide-binding protein [K15580]
Q783_03325: peptide ABC transporter permease [K15581]
Q783_02035: peptide ABC transporter permease [K15581]
Q783_03330: peptide ABC transporter permease [K15582]
Q783_02040: peptide ABC transporter permease [K15582]
Q783_03335: peptide ABC transporter ATP-binding protein [K15583]
Q783_02045: peptide ABC transporter ATP-binding protein [K15583]
Q783_03340: peptide ABC transporter substrate-binding protein [K10823]
Q783_02050: peptide ABC transporter ATP-binding protein [K10823]
Q783_00240: beta-lactamase [K17836; EC 3.5.2.6]
Q783_04730: peptidoglycan glycosyltransferase [K05366; EC 2.4.99.28, 3.4.16.4]
Q783_02760: penicillin-binding protein 1B [K03693]
Q783_03135: penicillin-binding protein 1A [K12555; EC 2.4.99.28, 3.4.16.4]
